A KEGG organism pathway
Organism: Lactobacillus helveticus CNRZ32 (Prokaryotes > Bacteria > Bacilli > Lactobacillus)
Genes are placed on KEGG's reference pathway by orthology. The organism may not use every step.

Reaction sequence 1
1. D-Galactose <=> alpha-D-Galactose (R10619, EC 5.1.3.3). Catalysed by aldose 1-epimerase: lhe_1408.
2. alpha-D-Galactose => alpha-D-Galactose 1-phosphate. ATP + alpha-D-Galactose <=> ADP + alpha-D-Galactose 1-phosphate (R01092, EC 2.7.1.6). Catalysed by galactokinase: lhe_1410.
3. alpha-D-Galactose 1-phosphate + UDP-glucose <=> UDP-alpha-D-galactose + D-Glucose 1-phosphate. UDP-glucose + alpha-D-Galactose 1-phosphate <=> D-Glucose 1-phosphate + UDP-alpha-D-galactose (R00955, EC 2.7.7.12). Catalysed by UDPglucose--hexose-1-phosphate uridylyltransferase: lhe_1409.
4. UDP-alpha-D-galactose <=> UDP-glucose. UDP-glucose <=> UDP-alpha-D-galactose (R00291, EC 5.1.3.2). Catalysed by UDP-glucose 4-epimerase: lhe_1444.

Further reactions
D-Tagatose 6-phosphate <=> D-Tagatose 1,6-bisphosphate. D-Tagatose 6-phosphate + ATP <=> D-Tagatose 1,6-bisphosphate + ADP (R03236, EC 2.7.1.11). Catalysed by 6-phosphofructokinase 1: lhe_0956.
D-Tagatose 6-phosphate <=> D-Tagatose 1,6-bisphosphate. CTP + D-Tagatose 6-phosphate <=> CDP + D-Tagatose 1,6-bisphosphate (R03237, EC 2.7.1.11). Catalysed by 6-phosphofructokinase 1: lhe_0956.
D-Tagatose 6-phosphate <=> D-Tagatose 1,6-bisphosphate. UTP + D-Tagatose 6-phosphate <=> UDP + D-Tagatose 1,6-bisphosphate (R03238, EC 2.7.1.11). Catalysed by 6-phosphofructokinase 1: lhe_0956.
D-Tagatose 6-phosphate <=> D-Tagatose 1,6-bisphosphate. ITP + D-Tagatose 6-phosphate <=> IDP + D-Tagatose 1,6-bisphosphate (R03239, EC 2.7.1.11). Catalysed by 6-phosphofructokinase 1: lhe_0956.
Lactose => alpha-D-Glucose + D-Galactose. Lactose + H2O <=> alpha-D-Glucose + D-Galactose (R01678, EC 3.2.1.23). Catalysed by beta-galactosidase: lhe_1442, lhe_1443.
Galactan => D-Galactose. Galactan + H2O <=> D-Galactose + Galactan (R01105, EC 3.2.1.23). Catalysed by beta-galactosidase: lhe_1442, lhe_1443; beta-galactosidase: lhe_1438.
Sucrose => D-Glucose + D-Fructose. Sucrose + H2O <=> D-Fructose + D-Glucose (R00801, EC 3.2.1.20). Catalysed by alpha-glucosidase: lhe_0159, lhe_0248.
D-Glucose 1-phosphate <=> UDP-glucose. UTP + D-Glucose 1-phosphate <=> Diphosphate + UDP-glucose (R00289, EC 2.7.7.9). Catalysed by UTP--glucose-1-phosphate uridylyltransferase: lhe_0438, lhe_0589.
D-Glucose 1-phosphate <=> alpha-D-Glucose 6-phosphate (R00959, EC 5.4.2.2). Catalysed by phosphoglucomutase: lhe_0694.

The pathway described above: Galactose metabolism - Lactobacillus helveticus CNRZ32
KEGG pathway lhv00052
Class: Metabolism > Carbohydrate metabolism

Modules complete in this genome
Galactose degradation, Leloir pathway, galactose => alpha-D-glucose-1P (M00632)
UDP-Gal biosynthesis, Gal => UDP-Gal (M00554)
